MapMan bin: Protein translocation > endoplasmic reticulum
Species: Helianthus annuus
Database: MapMan bin assignment (PLAZA 5.0)
Identifier: 23.3
Parent bin: Protein translocation
Child terms with annotated genes: Protein translocation > endoplasmic reticulum > co-translational insertion system (28); Protein translocation > endoplasmic reticulum > GET post-translational insertion system (10)

Protein translocation > endoplasmic reticulum > co-translational insertion system (28):
HanXRQChr01g0005311, HanXRQChr16g0519721, HanXRQChr14g0432491, HanXRQChr13g0420391, HanXRQChr02g0033421, HanXRQChr04g0126141, HanXRQChr07g0202321, HanXRQChr17g0557191, HanXRQChr17g0568171, HanXRQChr16g0519111, HanXRQChr13g0401501, HanXRQChr09g0273891, HanXRQChr13g0415431, HanXRQChr07g0198191, HanXRQChr14g0450821, HanXRQChr06g0166421, HanXRQChr05g0155171, HanXRQChr04g0097901, HanXRQChr04g0123411, HanXRQChr05g0143981, HanXRQChr02g0051301, HanXRQChr05g0137041, HanXRQChr14g0433471, HanXRQChr06g0164391, HanXRQChr06g0180611,
HanXRQChr17g0534691, HanXRQChr02g0055921, HanXRQChr11g0342541

Protein translocation > endoplasmic reticulum > GET post-translational insertion system (10):
- HanXRQChr05g0151131
- HanXRQChr00c1250g0578841
- HanXRQChr06g0169361
- HanXRQChr03g0093571
- HanXRQChr16g0531851
- HanXRQChr12g0358751
- HanXRQChr07g0195941
- HanXRQChr14g0453411
- HanXRQChr09g0259831
- HanXRQChr13g0426071
